Organism: Aquimarina intermedia. Proteins placed by automatic annotation (unreviewed entries).

Member: lipid IVA 3-deoxy-D-manno-octulosonic acid transferase (EC 2.4.99.12). Genes: BD809_102132 (A0A5S5C929)
  lipid IVA (E. coli) + CMP-3-deoxy-beta-D-manno-octulosonate = alpha-Kdo-(2->6)-lipid IVA (E. coli) + CMP + H(+) [RHEA:28066]

Pathway: LPS core biosynthesis (bacterial outer membrane biogenesis) in Aquimarina intermedia.
